Aminobenzoate degradation - Acinetobacter sp. BHS4
KEGG pathway acie00627
Organism: Acinetobacter sp. BHS4 (Prokaryotes > Bacteria > other Gammaproteobacteria > Acinetobacter)
Genes are placed on KEGG's reference pathway by orthology. The organism may not use every step.
Class: Metabolism > Xenobiotics biodegradation and metabolism

## Anthranilate degradation, anthranilate => catechol (module M00637, complete in this genome)
Step 1: Anthranilate => Catechol. Anthranilate + Oxygen + NADH + H+ <=> Catechol + Ammonia + CO2 + NAD+ (R00823, EC 1.14.12.1). Catalysed by anthranilate 1,2-dioxygenase (deaminating, decarboxylating) large subunit: antA (KIP84_08850); anthranilate 1,2-dioxygenase (deaminating, decarboxylating) small subunit: antB (KIP84_08855); anthranilate 1,2-dioxygenase reductase component: antC (KIP84_08860). Alternatively: Anthranilate + Oxygen + NADPH + H+ <=> Catechol + Ammonia + CO2 + NADP+ (R00825, EC 1.14.12.1). Catalysed by anthranilate 1,2-dioxygenase (deaminating, decarboxylating) large subunit: antA; anthranilate 1,2-dioxygenase (deaminating, decarboxylating) small subunit: antB; anthranilate 1,2-dioxygenase reductase component: antC.

## Further reactions
4-Hydroxy-3-methoxy-benzaldehyde => Vanillate. 4-Hydroxy-3-methoxy-benzaldehyde + NAD+ + H2O <=> Vanillate + NADH + H+ (R05699, EC 1.2.1.67). Catalysed by vanillin dehydrogenase: KIP84_12905.
Vanillate => 3,4-Dihydroxybenzoate. Vanillate + Oxygen + NADH + H+ <=> 3,4-Dihydroxybenzoate + NAD+ + H2O + Formaldehyde (R05274, EC 1.14.13.82). Catalysed by vanillate monooxygenase: KIP84_12870; vanillate monooxygenase ferredoxin subunit: KIP84_12875.
Links Ferulate and Feruloyl-CoA. Ferulate + CoA + ATP <=> Feruloyl-CoA + Products of ATP breakdown (R05744, EC 6.2.1.34). Catalysed by trans-feruloyl-CoA synthase: KIP84_12910.
Crotonoyl-CoA => (S)-3-Hydroxybutanoyl-CoA. (S)-3-Hydroxybutanoyl-CoA <=> Crotonoyl-CoA + H2O (R03026, EC 4.2.1.17). Catalysed by enoyl-CoA hydratase: KIP84_10705, KIP84_10915, KIP84_17995.
Thiobenzamide => Thiobenzamide S-oxide. Thiobenzamide + Oxygen + NADPH + H+ <=> Thiobenzamide S-oxide + NADP+ + H2O (R07836, EC 1.14.13.-). Catalysed by monooxygenase: KIP84_02335.
Thiobenzamide S-oxide => Thiobenzamide S,S-dioxide. Thiobenzamide S-oxide + NADPH + H+ + Oxygen <=> Thiobenzamide S,S-dioxide + NADP+ + H2O (R07837, EC 1.14.13.-). Catalysed by monooxygenase: KIP84_02335.
Benzamide => Benzoate. Benzamide + H2O <=> Benzoate + Ammonia (R05590, EC 3.5.1.4). Catalysed by amidase: KIP84_08070.

## Other genes on the map
KIP84_12900: p-hydroxycinnamoyl CoA hydratase/lyase [K18383; EC 4.1.2.61]

## Modules complete in this genome
Anthranilate degradation, anthranilate => catechol (M00637)
